Isopentenyl diphosphate biosynthesis via mevalonate pathway in Oryza meyeriana var. granulata

Class: Isoprenoid biosynthesis. Proteins placed by automatic annotation (unreviewed entries).

Sub-pathway: isopentenyl diphosphate from (R)-mevalonate
Step 1 of 3: mevalonate kinase (EC 2.7.1.36). Genes: E2562_029194 (A0A6G1E4J0)
  (R)-mevalonate + ATP = (R)-5-phosphomevalonate + ADP + H(+) [RHEA:17065]

Not placed at a step:
Other members. Genes: E2562_003024 (A0A6G1DDW9)
